Biosynthesis of vancomycin group antibiotics - Congregicoccus parvus
KEGG pathway oba01055
Organism: Congregicoccus parvus (Prokaryotes > Bacteria > Verrucomicrobiota > Congregicoccus)
Genes are placed on KEGG's reference pathway by orthology. The organism may not use every step.
Only part of this genome's gene assignments is listed here.
Class: Metabolism > Metabolism of terpenoids and polyketides

Reactions:
  dTDP-glucose => dTDP-4-oxo-6-deoxy-D-glucose. dTDP-glucose <=> dTDP-4-oxo-6-deoxy-D-glucose + H2O (R06513, EC 4.2.1.46). Catalysed by dTDP-glucose 4,6-dehydratase: rfbB (ASA1KI_45680).
